Organism: Nonomuraea muscovyensis. Proteins placed by automatic annotation (unreviewed entries).

Sub-pathway: (S)-tetrahydrodipicolinate from L-aspartate
Step 1 of 4: aspartate kinase (EC 2.7.2.4). Genes: FHU36_002498 (A0A7X0C3E1)
  L-aspartate + ATP = 4-phospho-L-aspartate + ADP [RHEA:23776]
Step 3 of 4: 4-hydroxy-tetrahydrodipicolinate synthase (EC 4.3.3.7). Genes: dapA (FHU36_001164, A0A7X0BZG3), dapA (FHU36_002464, A0A7X0C001)
  L-aspartate 4-semialdehyde + pyruvate = (2S,4S)-4-hydroxy-2,3,4,5-tetrahydrodipicolinate + H2O + H(+) [RHEA:34171]
Step 4 of 4: 4-hydroxy-tetrahydrodipicolinate reductase (EC 1.17.1.8). Genes: dapB (FHU36_001181, A0A7X0EUE2)
  (S)-2,3,4,5-tetrahydrodipicolinate + NADP(+) + H2O = (2S,4S)-4-hydroxy-2,3,4,5-tetrahydrodipicolinate + NADPH + H(+) [RHEA:35331]
  (S)-2,3,4,5-tetrahydrodipicolinate + NAD(+) + H2O = (2S,4S)-4-hydroxy-2,3,4,5-tetrahydrodipicolinate + NADH + H(+) [RHEA:35323]

Sub-pathway: LL-2,6-diaminopimelate from (S)-tetrahydrodipicolinate (succinylase route)
Step 1 of 3: 2,3,4,5-tetrahydropyridine-2,6-dicarboxylate N-succinyltransferase (EC 2.3.1.117). Genes: dapD (FHU36_000411, A0A7X0BVZ5)
  (S)-2,3,4,5-tetrahydrodipicolinate + succinyl-CoA + H2O = (S)-2-succinylamino-6-oxoheptanedioate + CoA [RHEA:17325]
Step 3 of 3: succinyl-diaminopimelate desuccinylase (EC 3.5.1.18). Genes: FHU36_008776 (A0A7X0CBL1)
  N-succinyl-(2S,6S)-2,6-diaminopimelate + H2O = (2S,6S)-2,6-diaminopimelate + succinate [RHEA:22608]

Sub-pathway: DL-2,6-diaminopimelate from LL-2,6-diaminopimelate
Step 1 of 1: diaminopimelate epimerase (EC 5.1.1.7). Genes: dapF (FHU36_001089, A0A7X0BZB1)
  (2S,6S)-2,6-diaminopimelate = meso-2,6-diaminopimelate [RHEA:15393]

Sub-pathway: L-lysine from DL-2,6-diaminopimelate
Step 1 of 1: diaminopimelate decarboxylase (EC 4.1.1.20). Genes: lysA (FHU36_004225, A0A7X0C348), lysA (FHU36_007676, A0A7X0CD60)
  meso-2,6-diaminopimelate + H(+) = L-lysine + CO2 [RHEA:15101]

Pathway: L-lysine biosynthesis via DAP pathway (amino-acid biosynthesis) in Nonomuraea muscovyensis.
